A KEGG organism pathway
Organism: Erwinia amylovora ATCC 49946 (Prokaryotes > Bacteria > Enterobacteria > Erwinia)
The steps and any description are KEGG's general ones. This genome's genes are matched to them by orthology.

[Reaction sequence 1]
1. L-Glutamate => L-Glutamyl-tRNA(Glu). tRNA(Glu) + L-Glutamate + ATP <=> L-Glutamyl-tRNA(Glu) + Diphosphate + AMP (R05578, EC 6.1.1.17). Catalysed by glutamyl-tRNA synthetase: gltX (EAM_2382).
2. L-Glutamyl-tRNA(Glu) => (S)-4-Amino-5-oxopentanoate. L-Glutamyl-tRNA(Glu) + NADPH + H+ <=> (S)-4-Amino-5-oxopentanoate + tRNA(Glu) + NADP+ (R04109, EC 1.2.1.70). Catalysed by glutamyl-tRNA reductase: hemA (EAM_1585).
3. (S)-4-Amino-5-oxopentanoate => 5-Aminolevulinate. 5-Aminolevulinate <=> (S)-4-Amino-5-oxopentanoate (R02272, EC 5.4.3.8). Catalysed by glutamate-1-semialdehyde 2,1-aminomutase: hemL (EAM_0809).
4. 5-Aminolevulinate => Porphobilinogen. 2 5-Aminolevulinate <=> Porphobilinogen + 2 H2O (R00036, EC 4.2.1.24). Catalysed by porphobilinogen synthase: hemB (EAM_2041).
5. Porphobilinogen => Hydroxymethylbilane. 4 Porphobilinogen + H2O <=> Hydroxymethylbilane + 4 Ammonia (R00084, EC 2.5.1.61). Catalysed by hydroxymethylbilane synthase: hemC (EAM_0180).
6. Hydroxymethylbilane => Uroporphyrinogen III. Hydroxymethylbilane <=> Uroporphyrinogen III + H2O (R03165, EC 4.2.1.75). Catalysed by uroporphyrinogen-III synthase: hemD (EAM_0179).
7. Uroporphyrinogen III => Coproporphyrinogen III. Uroporphyrinogen III <=> Coproporphyrinogen III + 4 CO2 (R03197, EC 4.1.1.37). Catalysed by uroporphyrinogen decarboxylase: hemE (EAM_0243).
8. Coproporphyrinogen III => Protoporphyrinogen IX. Coproporphyrinogen III + Oxygen <=> Protoporphyrinogen IX + 2 CO2 + 2 H2O (R03220, EC 1.3.3.3). Catalysed by coproporphyrinogen III oxidase: hemF (EAM_2405). Alternatively: Coproporphyrinogen III + 2 S-Adenosyl-L-methionine <=> Protoporphyrinogen IX + 2 CO2 + 2 L-Methionine + 2 5'-Deoxyadenosine (R06895, EC 1.3.98.3). Catalysed by oxygen-independent coproporphyrinogen III oxidase: hemN (EAM_0029).
9. Protoporphyrinogen IX => Protoporphyrin. Protoporphyrinogen IX + 3 Quinone <=> Protoporphyrin + 3 Hydroquinone (R09489, EC 1.3.5.3). Catalysed by menaquinone-dependent protoporphyrinogen oxidase: hemG (EAM_0217).
10. Protoporphyrin => Heme. Protoporphyrin + Fe2+ <=> Heme + 2 H+ (R00310, EC 4.98.1.1). Catalysed by protoporphyrin/coproporphyrin ferrochelatase: hemH (EAM_1034).

[Reaction sequence 2]
1. L-Glutamyl-tRNA(Glu) => (S)-4-Amino-5-oxopentanoate. Reaction R04109 (hemA), as in step 2 of reaction sequence 1.
2. (S)-4-Amino-5-oxopentanoate => 5-Aminolevulinate. Reaction R02272 (hemL), as in step 3 of reaction sequence 1.
3. 5-Aminolevulinate => Porphobilinogen. Reaction R00036 (hemB), as in step 4 of reaction sequence 1.
4. Porphobilinogen => Hydroxymethylbilane. Reaction R00084 (hemC), as in step 5 of reaction sequence 1.
5. Hydroxymethylbilane => Uroporphyrinogen III. Reaction R03165 (hemD), as in step 6 of reaction sequence 1.
6. Uroporphyrinogen III => Precorrin 2. 2 S-Adenosyl-L-methionine + Uroporphyrinogen III <=> 2 S-Adenosyl-L-homocysteine + Precorrin 2 (R03194, EC 2.1.1.107). Catalysed by uroporphyrin-III C-methyltransferase / precorrin-2 dehydrogenase / sirohydrochlorin ferrochelatase: cysG (EAM_2691); uroporphyrin-III C-methyltransferase: hemX (EAM_0178).
7. Precorrin 2 => Sirohydrochlorin. Precorrin 2 + NAD+ <=> Sirohydrochlorin + NADH + H+ (R03947, EC 1.3.1.76). Catalysed by uroporphyrin-III C-methyltransferase / precorrin-2 dehydrogenase / sirohydrochlorin ferrochelatase: cysG.
8. Sirohydrochlorin => Siroheme. Siroheme + 2 H+ <=> Fe2+ + Sirohydrochlorin (R02864, EC 4.99.1.4). Catalysed by uroporphyrin-III C-methyltransferase / precorrin-2 dehydrogenase / sirohydrochlorin ferrochelatase: cysG.

[Further reactions]
* Coproporphyrin III => Fe-coproporphyrin III. Fe-coproporphyrin III + 2 H+ <=> Coproporphyrin III + Fe2+ (R11329, EC 4.99.1.9). Catalysed by protoporphyrin/coproporphyrin ferrochelatase: hemH.
* Uroporphyrinogen I => Coproporphyrinogen I. Uroporphyrinogen I <=> Coproporphyrinogen I + 4 CO2 (R04972, EC 4.1.1.37). Catalysed by uroporphyrinogen decarboxylase: hemE.
* Heme => Heme O. Heme + H2O + trans,trans-Farnesyl diphosphate <=> Heme O + Diphosphate (R07411, EC 2.5.1.141). Catalysed by heme o synthase: cyoE (EAM_0981).

[Compounds on the reference map, across all species]
L-Glutamate; Heme; Glycine; L-Threonine; Cobamide coenzyme; 5-Aminolevulinate; Bilirubin; Biliverdin; Cytochrome c; Cob(II)alamin; Siroheme; Cob(I)alamin; Porphobilinogen; Aquacob(III)alamin; Hydroxymethylbilane; Uroporphyrinogen III; Protoporphyrinogen IX; Hemoglobin; Chlorophyllide; Protoporphyrin; Precorrin 2; Uroporphyrin III; 4,5-Dioxopentanoate; Cyanocobalamin; Protochlorophyllide; L-Glutamyl-tRNA(Glu); Transferrin[Fe(II)]2; Dimethylbenzimidazole; Transferrin[Fe(III)]2; (R)-1-Aminopropan-2-ol; Coproporphyrinogen III; Aminoimidazole ribotide; Magnesium protoporphyrin; (S)-4-Amino-5-oxopentanoate; D-1-Aminopropan-2-ol O-phosphate; Magnesium protoporphyrin monomethyl ester; N1-(5-Phospho-alpha-D-ribosyl)-5,6-dimethylbenzimidazole; Chlorophyll a; Chlorophyll b; Uroporphyrinogen I; Uroporphyrin I; Coproporphyrinogen I; Coproporphyrin I; Coproporphyrin III; Precorrin 3A; Cobyrinate; Cobinamide; alpha-Ribazole; Coenzyme F430; Sirohydrochlorin; Apoferritin; Apotransferrin; Oxyhemoglobin; Myoglobin; Cytochrome a; Catalase; Peroxidase; (3Z)-Phycocyanobilin; Bilirubin beta-diglucuronide; L-Urobilinogen; I-Urobilinogen; D-Urobilinogen; L-Urobilin; Urobilin; D-Urobilin; Pheophytin a; Bacteriopheophytin; (3Z)-Phycoerythrobilin; (3Z)-Phytochromobilin; Precorrin 6Y; Precorrin 6X; Hydrogenobyrinate; Precorrin 3B; Precorrin 4; Precorrin 8X; Precorrin 5; Hydrogenobyrinate a,c diamide; Cob(II)yrinate a,c diamide; Cob(I)yrinate a,c diamide; Adenosyl cobyrinate a,c diamide; Adenosyl cobyrinate hexaamide; Adenosyl cobinamide; Adenosyl cobinamide phosphate; Adenosine-GDP-cobinamide; Bacteriochlorophyll a; Bacteriochlorophyll b; Cobalt-sirohydrochlorin; Cobalt-precorrin 4; Cobalt-precorrin 6; Cobalt-dihydro-precorrin 6; Cobalt-precorrin 8; 15,16-Dihydrobiliverdin; 13(1)-Hydroxy-magnesium-protoporphyrin IX 13-monomethyl ester; 13(1)-Oxo-magnesium-protoporphyrin IX 13-monomethyl ester; Divinylprotochlorophyllide; Divinyl chlorophyllide a; Divinylchlorophyll a; Zn-Bacteriochlorophyll a; L-Threonine O-3-phosphate; Fe2+; Fe3+; Heme A; Heme O; Cobalt-precorrin 5A; Cobalt-precorrin 5B; Cobalt-precorrin 7; 7(1)-Hydroxychlorophyllide a; Chlorophyllide b; Cobalt-factor III; Pheophorbide a; Red chlorophyll catabolite; Pyropheophorbide a; Primary fluorescent chlorophyll catabolite; 7(1)-Hydroxychlorophyll a; 3-Vinylbacteriochlorophyllide a; 3-Hydroxyethylbacteriochlorophyllide a; 3-Hydroxyethylchlorophyllide a; Bacteriochlorophyllide a; Bacteriochlorophyllide b; 8-Ethyl-12-methyl-3-vinylbacteriochlorophyllide d; Bacteriochlorophyllide d; Bacteriochlorophyllide c; Bacteriochlorophyll d; Bacteriochlorophyll c; Ferritin; 5-Oxo-delta-bilirubin; Geranylgeranyl bacteriochlorophyllide a; Fe-coproporphyrin III; 8,12-Diethyl-3-vinylbacteriochlorophyllide d; 12-Ethyl-8-propyl-3-vinylbacteriochlorophyllide d; 12-Ethyl-8-isobutyl-3-vinylbacteriochlorophyllide d; 8-Ethyl-12-methylbacteriochlorophyllide d; 8,12-Diethylbacteriochlorophyllide d; 12-Ethyl-8-propylbacteriochlorophyllide d; 12-Ethyl-8-isobutylbacteriochlorophyllide d; Geranylgeranyl bacteriochlorophyllide b; Nickel-sirohydrochlorin; Nickel-sirohydrochlorin a,c-diamide; 15,17(3)-Seco-F430-17(3)-acid; Bacteriochlorophyllide e; Biliverdin-IX-delta; Biliverdin-IX-beta; 5-Hydroxybenzimidazole; 12,18-Didecarboxysiroheme; Dihydro-heme d1; Heme d1; 5-Methoxybenzimidazole; 5-Methoxy-6-methylbenzimidazole

The pathway described above: Porphyrin metabolism - Erwinia amylovora ATCC 49946
KEGG pathway eay00860
Class: Metabolism > Metabolism of cofactors and vitamins

Porphyrins are a group of chemical compounds with the backbone ring structure consisting of four linked pyrrole units. Metal complexes of porphyrins, as well as those of corrinoids with the one-carbon shorter ring structure, play important biological roles. They include iron-containing heme, magnesium-containing chlorophyll, nickel-containing coenzyme F430 and cobalt-containing cobamide (such as vitamin B12 coenzyme) as shown in this map.

[Modules complete in this genome]
* Heme biosynthesis, plants and bacteria, glutamate => heme (M00121)
* Siroheme biosynthesis, glutamyl-tRNA => siroheme (M00846)

[Related pathways]
* Purine metabolism; Alanine, aspartate and glutamate metabolism; Glycine, serine and threonine metabolism; Riboflavin metabolism
